A KEGG organism pathway
Organism: Nitrobacter hamburgensis (Prokaryotes > Bacteria > Alphaproteobacteria > Nitrobacter)
Genes are placed on KEGG's reference pathway by orthology. The organism may not use every step.

Reaction sequence 1 (genes listed for only part of it)
(1) D-Glyceraldehyde 3-phosphate + Pyruvate <=> 1-Deoxy-D-xylulose 5-phosphate. Pyruvate + D-Glyceraldehyde 3-phosphate <=> 1-Deoxy-D-xylulose 5-phosphate + CO2 (R05636, EC 2.2.1.7). Catalysed by 1-deoxy-D-xylulose-5-phosphate synthase: Nham_0778.
(2) 1-Deoxy-D-xylulose 5-phosphate => 2-C-Methyl-D-erythritol 4-phosphate. 2-C-Methyl-D-erythritol 4-phosphate + NADP+ <=> 1-Deoxy-D-xylulose 5-phosphate + NADPH + H+ (R05688, EC 1.1.1.267). Catalysed by 1-deoxy-D-xylulose-5-phosphate reductoisomerase: Nham_1700.
(3) 2-C-Methyl-D-erythritol 4-phosphate => 4-(Cytidine 5'-diphospho)-2-C-methyl-D-erythritol. 2-C-Methyl-D-erythritol 4-phosphate + CTP <=> 4-(Cytidine 5'-diphospho)-2-C-methyl-D-erythritol + Diphosphate (R05633, EC 2.7.7.60). Catalysed by 2-C-methyl-D-erythritol 4-phosphate cytidylyltransferase / 2-C-methyl-D-erythritol 2,4-cyclodiphosphate synthase: Nham_1834.
(4) 4-(Cytidine 5'-diphospho)-2-C-methyl-D-erythritol => 2-Phospho-4-(cytidine 5'-diphospho)-2-C-methyl-D-erythritol. 4-(Cytidine 5'-diphospho)-2-C-methyl-D-erythritol + ATP <=> 2-Phospho-4-(cytidine 5'-diphospho)-2-C-methyl-D-erythritol + ADP (R05634, EC 2.7.1.148). Catalysed by 4-diphosphocytidyl-2-C-methyl-D-erythritol kinase: Nham_3216.
(5) 2-Phospho-4-(cytidine 5'-diphospho)-2-C-methyl-D-erythritol => 2-C-Methyl-D-erythritol 2,4-cyclodiphosphate. 2-Phospho-4-(cytidine 5'-diphospho)-2-C-methyl-D-erythritol <=> 2-C-Methyl-D-erythritol 2,4-cyclodiphosphate + CMP (R05637, EC 4.6.1.12). Catalysed by 2-C-methyl-D-erythritol 4-phosphate cytidylyltransferase / 2-C-methyl-D-erythritol 2,4-cyclodiphosphate synthase: Nham_1834.
(6) 2-C-Methyl-D-erythritol 2,4-cyclodiphosphate => 1-Hydroxy-2-methyl-2-butenyl 4-diphosphate. 2-C-Methyl-D-erythritol 2,4-cyclodiphosphate + 2 Reduced ferredoxin <=> 1-Hydroxy-2-methyl-2-butenyl 4-diphosphate + H2O + 2 Oxidized ferredoxin (R08689, EC 1.17.7.1). Catalysed by (E)-4-hydroxy-3-methylbut-2-enyl-diphosphate synthase: Nham_0620. Alternatively: 1-Hydroxy-2-methyl-2-butenyl 4-diphosphate + H2O + Oxidized flavodoxin <=> 2-C-Methyl-D-erythritol 2,4-cyclodiphosphate + Reduced flavodoxin (R10859, EC 1.17.7.3). Catalysed by (E)-4-hydroxy-3-methylbut-2-enyl-diphosphate synthase: Nham_0620.
(7) 1-Hydroxy-2-methyl-2-butenyl 4-diphosphate => Isopentenyl diphosphate. 1-Hydroxy-2-methyl-2-butenyl 4-diphosphate + 2 Reduced ferredoxin + 2 H+ <=> Isopentenyl diphosphate + 2 Oxidized ferredoxin + H2O (R05884, EC 1.17.7.4). Catalysed by 4-hydroxy-3-methylbut-2-en-1-yl diphosphate reductase: Nham_2679, Nham_3745.
(8) Isopentenyl diphosphate <=> Dimethylallyl diphosphate. Reaction R01123. No gene is listed for this step.

Reaction sequence 2 (genes listed for only part of it)
(1) Dimethylallyl diphosphate + Isopentenyl diphosphate => Geranyl diphosphate. Dimethylallyl diphosphate + Isopentenyl diphosphate <=> Diphosphate + Geranyl diphosphate (R01658, EC 2.5.1.1). Catalysed by farnesyl diphosphate synthase: Nham_0623.
(2) Geranyl diphosphate + Isopentenyl diphosphate => trans,trans-Farnesyl diphosphate. Geranyl diphosphate + Isopentenyl diphosphate <=> Diphosphate + trans,trans-Farnesyl diphosphate (R02003, EC 2.5.1.10). Catalysed by farnesyl diphosphate synthase: Nham_0623.
(3) trans,trans-Farnesyl diphosphate + Isopentenyl diphosphate => Geranylgeranyl diphosphate. Reaction R02061. No gene is listed for this step.

Further reactions
- Acetyl-CoA <=> Acetoacetyl-CoA. 2 Acetyl-CoA <=> CoA + Acetoacetyl-CoA (R00238, EC 2.3.1.16, 2.3.1.9). Catalysed by acetyl-CoA C-acetyltransferase: Nham_2560, Nham_1086, Nham_0358.
- 1-Hydroxy-2-methyl-2-butenyl 4-diphosphate => Dimethylallyl diphosphate. Dimethylallyl diphosphate + 2 Oxidized ferredoxin + H2O <=> 1-Hydroxy-2-methyl-2-butenyl 4-diphosphate + 2 Reduced ferredoxin + 2 H+ (R08210, EC 1.17.7.4). Catalysed by 4-hydroxy-3-methylbut-2-en-1-yl diphosphate reductase: Nham_2679, Nham_3745.
- trans,trans-Farnesyl diphosphate => di-trans,poly-cis-Undecaprenyl diphosphate. trans,trans-Farnesyl diphosphate + 8 Isopentenyl diphosphate <=> di-trans,poly-cis-Undecaprenyl diphosphate + 8 Diphosphate (R06447, EC 2.5.1.31). Catalysed by undecaprenyl diphosphate synthase: Nham_1698.
- trans,trans-Farnesyl diphosphate => all-trans-Octaprenyl diphosphate. trans,trans-Farnesyl diphosphate + 5 Isopentenyl diphosphate <=> all-trans-Octaprenyl diphosphate + 5 Diphosphate (R09248, EC 2.5.1.90). Catalysed by octaprenyl-diphosphate synthase: Nham_3215.

This pathway is Terpenoid backbone biosynthesis - Nitrobacter hamburgensis.
KEGG pathway nha00900
Class: Metabolism > Metabolism of terpenoids and polyketides
